Pathway: Allograft rejection - Macaca nemestrina (pig-tailed macaque)
KEGG pathway mni05330
Organism: Macaca nemestrina (pig-tailed macaque) (Eukaryotes > Animals > Mammals > Primates)
Derived from the reference map by orthology, which does not show that the pathway is active here.
Class: Human Diseases > Immune disease

Interactions and regulation (reference wiring, genes placed by orthology):
MANE-B group (MANE-B, Mane-B, MANE-F, MANE-A, MANE-E, 105466239 [MHC1], 105466472 [MHC1], 105467297 [MHC1], 105469851 [MHC1], 105491570 [MHC1], 105497650 [MHC1], 105497653 [MHC1], 105498601 [MHC1]) activates 105471202 [TRBV].
CD80/CD86 activates CD28.
FASLG activates STAMBPL1.
105467354 [MHC2] group (105467354 [MHC2], 105467356 [MHC2], 105467357 [MHC2], 105467361 [MHC2], 105470432 [MHC2], 105470433 [MHC2], 105474413 [MHC2], 105474415 [MHC2], 105474416 [MHC2], 105474417 [MHC2], 105474426 [MHC2], 105474428 [MHC2], 105474430 [MHC2], 105474433 [MHC2], 105474435 [MHC2], 105474436 [MHC2], 105474570 [MHC2]) activates 105471202 [TRBV].
CD40LG activates CD40.
105489886 [IGH] binds Mane-B group (MANE-B, Mane-B, MANE-F, MANE-A, MANE-E, 105466239 [MHC1], 105466472 [MHC1], 105467297 [MHC1], 105469851 [MHC1], 105491570 [MHC1], 105497650 [MHC1], 105497653 [MHC1], 105498601 [MHC1], 105467354 [MHC2], 105467356 [MHC2], 105467357 [MHC2], 105467361 [MHC2], 105470432 [MHC2], 105470433 [MHC2], 105474413 [MHC2], 105474415 [MHC2], 105474416 [MHC2], 105474417 [MHC2], 105474426 [MHC2], 105474428 [MHC2], 105474430 [MHC2], 105474433 [MHC2], 105474435 [MHC2], 105474436 [MHC2], 105474570 [MHC2]).

Genes:
GZMB (105477885): granzyme B precursor [K01353; EC 3.4.21.79]
TNF (105497642): tumor necrosis factor isoform X2 [K03156]
CD40 (105496469): tumor necrosis factor receptor superfamily member 5 [K03160]
CD40LG (105481370): tumor necrosis factor ligand superfamily member 5 [K03161]
FASLG (105484428): tumor necrosis factor ligand superfamily member 6 [K04389]
STAMBPL1 (105480710): tumor necrosis factor receptor superfamily member 6 precursor [K04390]
IFNG (105473416): interferon gamma isoform X1 [K04687]
IL12A (105488536): interleukin-12 subunit alpha [K05406]
CD80 (105470340): CD80 antigen [K05412]
CD86 (105470293): T-lymphocyte activation antigen CD86 isoform X2 [K05413]
IL12B (105482347): interleukin-12 subunit beta [K05425]
IL5 (105467174): interleukin-5 [K05428]
IL2 (105486135): interleukin-2 precursor [K05429]
IL4 (105467168): interleukin-4 isoform X1 [K05430]
IL10 (105484849): interleukin-10 precursor [K05443]
CD28 (105468057): CD28 molecule precursor [K06470]
MANE-B (105464109): HLA class I histocompatibility antigen, B-14 alpha chain [K06751]
Mane-B (105464135): class I histocompatibility antigen, Gogo-B*0101 alpha chain-like precursor [K06751]
MANE-B (105464138): LOW QUALITY PROTEIN: HLA class I histocompatibility antigen, B-67 alpha chain [K06751]
105466239: class I histocompatibility antigen, Gogo-B*0103 alpha chain [K06751]
105466472: class I histocompatibility antigen, Gogo-B*0103 alpha chain-like isoform X1 [K06751]
MANE-B (105466487): class I histocompatibility antigen, Gogo-B*0102 alpha chain isoform X1 [K06751]
105467297: class I histocompatibility antigen, Gogo-B*0101 alpha chain [K06751]
Mane-B (105467986): HLA class I histocompatibility antigen, B-45 alpha chain-like precursor [K06751]
Mane-B (105468977): class I histocompatibility antigen, Gogo-B*0103 alpha chain-like precursor [K06751]
105469851: LOW QUALITY PROTEIN: popy Class I histocompatibility antigen, A-1 alpha chain [K06751]
MANE-B (105471000): class I histocompatibility antigen, Gogo-B*0101 alpha chain [K06751]
MANE-F (105491567): mamu class I histocompatibility antigen, alpha chain F [K06751]
105491570: HLA class I histocompatibility antigen, A-24 alpha chain [K06751]
105497650: HLA class I histocompatibility antigen, B-14 alpha chain-like [K06751]
105497653: HLA class I histocompatibility antigen, B-14 alpha chain-like isoform X1 [K06751]
MANE-A (105498584): LOW QUALITY PROTEIN: popy Class I histocompatibility antigen, A-1 alpha chain [K06751]
105498601: popy Class I histocompatibility antigen, A-1 alpha chain-like [K06751]
MANE-E (105498605): popy class I histocompatibility antigen, alpha chain E isoform X2 [K06751]
MANE-E (105498640): patr class I histocompatibility antigen, alpha chain E [K06751]
105467354: HLA class II histocompatibility antigen, DRB1-9 beta chain precursor [K06752]
105467356: HLA class II histocompatibility antigen, DRB1-11 beta chain precursor [K06752]
105467357: mamu class II histocompatibility antigen, DR alpha chain precursor [K06752]
105467361: HLA class II histocompatibility antigen, DRB1-1 beta chain-like [K06752]
105470432: HLA class II histocompatibility antigen, DQ alpha 1 chain precursor [K06752]
105470433: HLA class II histocompatibility antigen, DQ beta 1 chain precursor [K06752]
105474413: HLA class II histocompatibility antigen, DRB1-11 beta chain [K06752]
105474415: HLA class II histocompatibility antigen, DQ alpha 1 chain [K06752]
105474416: HLA class II histocompatibility antigen, DQ beta 1 chain [K06752]
105474417: HLA class II histocompatibility antigen, DO beta chain [K06752]
105474426: HLA class II histocompatibility antigen, DM beta chain isoform X1 [K06752]
105474428: HLA class II histocompatibility antigen, DM alpha chain isoform X1 [K06752]
105474430: HLA class II histocompatibility antigen, DO alpha chain isoform X1 [K06752]
105474433: HLA class II histocompatibility antigen, DP beta 1 chain [K06752]
105474435: HLA class II histocompatibility antigen, DP alpha 1 chain precursor [K06752]
105474436: HLA class II histocompatibility antigen, DP beta 1 chain-like isoform X1 [K06752]
105474570: HLA class II histocompatibility antigen, DRB1-1 beta chain-like [K06752]
105489886: immunoglobulin heavy variable 4-4 [K06856]
PRF1 (105466068): perforin 1 [K07818]
105471202: LOW QUALITY PROTEIN: uncharacterized protein LOC105471202 [K10785]
